ecModel (Yeast-Species-GEMs, ec_Lachancea_thermotolerans_GEM): Reactions with no subsystem (part 20 of 20)
Organism: Lachancea thermotolerans
3504 reactions and 642 genes.

3367. 2',3'-Cyclic CMP transport in via proton symport (r_4389)
   H+ [extracellular] + 2',3'-cyclic CMP [extracellular] → H+ [cytoplasm] + 2',3'-cyclic CMP [cytoplasm]
   Note: NOTES: added after the Biolog update (PR #149); seed:rxn11401;2',3'-cyclic CMP_P Source

3368. 2',3'-Cyclic CMP transport in via proton symport (reversible) (r_4389_REV)
   H+ [cytoplasm] + 2',3'-cyclic CMP [cytoplasm] → H+ [extracellular] + 2',3'-cyclic CMP [extracellular]
   Note: NOTES: added after the Biolog update (PR #149); seed:rxn11401;2',3'-cyclic CMP_P Source

3369. ATP:D-tagatose 6-phosphotransferase (r_4393), EC 2.7.1.101
   ATP + D-tagatose → ADP + H+ + D-tagatofuranose 6-phosphate  (cytoplasm)
   Note: NOTES: added after the Biolog update (PR #149); seed:rxn02094;D-tagatose_C Source

3370. D-tagatose uptake via diffusion (r_4395)
   D-tagatose [extracellular] → D-tagatose [cytoplasm]
   Genes: C5DDE9_LACTC or C5DC63_LACTC or C5DHA8_LACTC
   Note: NOTES: added after the Biolog update (PR #149); bigg:TAGAT_Dt;D-tagatose_C Source

3371. D-tagatose uptake via diffusion (reversible) (r_4395_REV)
   D-tagatose [cytoplasm] → D-tagatose [extracellular]
   Genes: C5DDE9_LACTC or C5DC63_LACTC or C5DHA8_LACTC
   Note: NOTES: added after the Biolog update (PR #149); bigg:TAGAT_Dt;D-tagatose_C Source

3372. Ala-Gln transport via proton symport (r_4398)
   H+ [extracellular] + Ala-Gln [extracellular] → H+ [cytoplasm] + Ala-Gln [cytoplasm]
   Genes: C5DJ04_LACTC or C5DDD5_LACTC or C5DFN4_LACTC or C5DFI5_LACTC
   Note: NOTES: added after the Biolog update (PR #149); seed:rxn12568;Ala-Gln_N Source

3373. Ala-Gln transport via proton symport (r_4426)
   H+ [cytoplasm] + Ala-Gln [cytoplasm] → H+ [vacuole] + Ala-Gln [vacuole]
   Note: NOTES: added after the Biolog update (PR #149); seed:rxn12568;Ala-Gln_N Source

3374. cytosol nonspecific dipeptidase (r_4414), EC 3.4.13.18
   H2O + Ala-Gln → L-glutamine + L-alanine  (vacuole)
   Note: NOTES: added after the Biolog update (PR #149); rhea:37275;Ala-Gln_N Source

3375. Ala-Gln transport via proton symport (reversible) (r_4426_REV)
   H+ [vacuole] + Ala-Gln [vacuole] → H+ [cytoplasm] + Ala-Gln [cytoplasm]
   Note: NOTES: added after the Biolog update (PR #149); seed:rxn12568;Ala-Gln_N Source

3376. Ala-Gln transport via proton symport (reversible) (r_4398_REV)
   H+ [cytoplasm] + Ala-Gln [cytoplasm] → H+ [extracellular] + Ala-Gln [extracellular]
   Genes: C5DJ04_LACTC or C5DDD5_LACTC or C5DFN4_LACTC or C5DFI5_LACTC
   Note: NOTES: added after the Biolog update (PR #149); seed:rxn12568;Ala-Gln_N Source

3377. L-alanyl-L-glutamate transport in via proton symport (r_4399)
   H+ [cytoplasm] + Ala-Glu [cytoplasm] → H+ [vacuole] + Ala-Glu [vacuole]
   Note: NOTES: added after the Biolog update (PR #149); rhea:35131;Ala-Glu_N Source

3378. L-alanyl-gamma-L-glutamate peptidase (r_4409), EC 3.4.13.18
   H2O + Ala-Glu → L-glutamate + L-alanine  (vacuole)
   Note: NOTES: added after the Biolog update (PR #149); rhea:29335;Ala-Glu_N Source

3379. L-alanyl-L-glutamate transport in via proton symport (reversible) (r_4399_REV)
   H+ [vacuole] + Ala-Glu [vacuole] → H+ [cytoplasm] + Ala-Glu [cytoplasm]
   Note: NOTES: added after the Biolog update (PR #149); rhea:35131;Ala-Glu_N Source

3380. L-alanyl-L-glutamate transport in via proton symport (reversible) (r_4408_REV)
   H+ [cytoplasm] + Ala-Glu [cytoplasm] → H+ [extracellular] + Ala-Glu [extracellular]
   Genes: C5DJ04_LACTC or C5DDD5_LACTC or C5DFN4_LACTC or C5DFI5_LACTC
   Note: NOTES: added after the Biolog update (PR #149); rhea:35131;Ala-Glu_N Source

3381. L-alanyl-L-glutamate transport in via proton symport (r_4408)
   H+ [extracellular] + Ala-Glu [extracellular] → H+ [cytoplasm] + Ala-Glu [cytoplasm]
   Genes: C5DJ04_LACTC or C5DDD5_LACTC or C5DFN4_LACTC or C5DFI5_LACTC
   Note: NOTES: added after the Biolog update (PR #149); rhea:35131;Ala-Glu_N Source

3382. Ala-Thr transport via proton symport (r_4401)
   H+ [cytoplasm] + Ala-Thr [cytoplasm] → H+ [vacuole] + Ala-Thr [vacuole]
   Note: NOTES: added after the Biolog update (PR #149); Ala-Thr_N Source

3383. Cytosol non-specific dipeptidase (r_4416), EC 3.4.13.18
   H2O + Ala-Thr → L-alanine + L-threonine  (vacuole)
   Note: NOTES: added after the Biolog update (PR #149); rhea:37299;Ala-Thr_N Source

3384. Ala-Thr transport via proton symport (reversible) (r_4401_REV)
   H+ [vacuole] + Ala-Thr [vacuole] → H+ [cytoplasm] + Ala-Thr [cytoplasm]
   Note: NOTES: added after the Biolog update (PR #149); Ala-Thr_N Source

3385. Ala-Thr transport via proton symport (extracellular to cytosol) (reversible) (r_4402_REV)
   H+ [cytoplasm] + Ala-Thr [cytoplasm] → H+ [extracellular] + Ala-Thr [extracellular]
   Genes: C5DJ04_LACTC or C5DDD5_LACTC or C5DFN4_LACTC or C5DFI5_LACTC
   Note: NOTES: added after the Biolog update (PR #149); Ala-Thr_N Source

3386. Ala-Thr transport via proton symport (extracellular to cytosol) (r_4402)
   H+ [extracellular] + Ala-Thr [extracellular] → H+ [cytoplasm] + Ala-Thr [cytoplasm]
   Genes: C5DJ04_LACTC or C5DDD5_LACTC or C5DFN4_LACTC or C5DFI5_LACTC
   Note: NOTES: added after the Biolog update (PR #149); Ala-Thr_N Source

3387. Gly-Asn transport via proton symport (extracellular to cytosol) (r_4404)
   H+ [extracellular] + Gly-Asn [extracellular] → H+ [cytoplasm] + Gly-Asn [cytoplasm]
   Genes: C5DJ04_LACTC or C5DDD5_LACTC or C5DFN4_LACTC or C5DFI5_LACTC
   Note: NOTES: added after the Biolog update (PR #149); Gly-Asn_N Source

3388. Gly-Asn transport via proton symport (r_4479)
   H+ [cytoplasm] + Gly-Asn [cytoplasm] → H+ [vacuole] + Gly-Asn [vacuole]
   Note: NOTES: added after the Biolog update (PR #149); Gly-Asn_N Source

3389. Cytosol non-specific dipeptidase (r_4417), EC 3.4.13.18
   H2O + Gly-Asn → L-asparagine + L-glycine  (vacuole)
   Note: NOTES: added after the Biolog update (PR #149); rhea:37307;Gly-Asn_N Source

3390. Gly-Asn transport via proton symport (reversible) (r_4479_REV)
   H+ [vacuole] + Gly-Asn [vacuole] → H+ [cytoplasm] + Gly-Asn [cytoplasm]
   Note: NOTES: added after the Biolog update (PR #149); Gly-Asn_N Source

3391. Gly-Asn transport via proton symport (extracellular to cytosol) (reversible) (r_4404_REV)
   H+ [cytoplasm] + Gly-Asn [cytoplasm] → H+ [extracellular] + Gly-Asn [extracellular]
   Genes: C5DJ04_LACTC or C5DDD5_LACTC or C5DFN4_LACTC or C5DFI5_LACTC
   Note: NOTES: added after the Biolog update (PR #149); Gly-Asn_N Source

3392. glycerol 1-phosphate transport (r_4405)
   glycerol 1-phosphate [extracellular] → glycerol 1-phosphate [cytoplasm]
   Note: NOTES: added after the Biolog update (PR #149); glycerol 1-phosphate_P Source

3393. glycerol-1-phosphate phosphohydrolase (r_4435)
   H2O + glycerol 1-phosphate → glycerol + phosphate  (cytoplasm)
   Genes: C5DBP8_LACTC
   Note: NOTES: added after the Biolog update (PR #149); glycerol 1-phosphate_P Source

3394. glycerol 1-phosphate transport (reversible) (r_4405_REV)
   glycerol 1-phosphate [cytoplasm] → glycerol 1-phosphate [extracellular]
   Note: NOTES: added after the Biolog update (PR #149); glycerol 1-phosphate_P Source

3395. L-cysteate bisulfite-lyase (deaminating) (r_4411), EC 4.4.1.25
   H2O + L-cysteate → ammonium + pyruvate + sulphite  (cytoplasm)
   Note: NOTES: added after the Biolog update (PR #149); rhea:13441;L-cysteate_S Source

3396. cyclic phosphodiesterase (r_4412), EC 3.1.4.37
   H2O + 2',3'-cyclic GMP → H+ + guanosine 2'-monophosphate  (cytoplasm)
   Note: NOTES: added after the Biolog update (PR #149); rhea:37211;guanosine 2'-monophosphate_P Source

3397. deoxynucleotide 3'-phosphatase (r_4413), EC 3.1.3.34
   H2O + thymidine 3'-monophosphate → phosphate + thymidine  (cytoplasm)
   Note: NOTES: added after the Biolog update (PR #149); rhea:37247;thymidine 3'-monophosphate_P Source

3398. Cytosol non-specific dipeptidase (r_4415), EC 3.4.13.18
   H2O + Ala-His → L-histidine + L-alanine  (vacuole)
   Note: NOTES: added after the Biolog update (PR #149); rhea:37283;Ala-His_N Source

3399. Cytosol non-specific dipeptidase (r_4418), EC 3.4.13.18
   H2O + Gly-Gln → L-glutamine + L-glycine  (vacuole)
   Note: NOTES: added after the Biolog update (PR #149); rhea:37315;Gly-Gln_N Source

3400. L-Cysteate transport via proton symport (r_4419)
   H+ [extracellular] + L-cysteate [extracellular] → H+ [cytoplasm] + L-cysteate [cytoplasm]
   Note: NOTES: added after the Biolog update (PR #149); seed:rxn12602;L-cysteate_S Source

3401. L-Cysteate transport via proton symport (reversible) (r_4419_REV)
   H+ [cytoplasm] + L-cysteate [cytoplasm] → H+ [extracellular] + L-cysteate [extracellular]
   Note: NOTES: added after the Biolog update (PR #149); seed:rxn12602;L-cysteate_S Source

3402. 2-Hydroxyethanesulfonate transport via proton symport (r_4421)
   H+ [extracellular] + 2-hydroxyethane-1-sulfonate [extracellular] → H+ [cytoplasm] + 2-hydroxyethane-1-sulfonate [cytoplasm]
   Note: NOTES: added after the Biolog update (PR #149); seed:rxn12535;2-hydroxyethane-1-sulfonate_S Source

3403. 2-Hydroxyethanesulfonate transport via proton symport (reversible) (r_4421_REV)
   H+ [cytoplasm] + 2-hydroxyethane-1-sulfonate [cytoplasm] → H+ [extracellular] + 2-hydroxyethane-1-sulfonate [extracellular]
   Note: NOTES: added after the Biolog update (PR #149); seed:rxn12535;2-hydroxyethane-1-sulfonate_S Source

3404. Gly-Gln transport via proton symport (r_4424)
   H+ [extracellular] + Gly-Gln [extracellular] → H+ [cytoplasm] + Gly-Gln [cytoplasm]
   Genes: C5DJ04_LACTC or C5DDD5_LACTC or C5DFN4_LACTC or C5DFI5_LACTC
   Note: NOTES: added after the Biolog update (PR #149); seed:rxn12555;Gly-Gln_N Source

3405. Gly-Gln transport via proton symport (r_4425)
   H+ [cytoplasm] + Gly-Gln [cytoplasm] → H+ [vacuole] + Gly-Gln [vacuole]
   Note: NOTES: added after the Biolog update (PR #149); seed:rxn12555;Gly-Gln_N Source

3406. Gly-Gln transport via proton symport (reversible) (r_4425_REV)
   H+ [vacuole] + Gly-Gln [vacuole] → H+ [cytoplasm] + Gly-Gln [cytoplasm]
   Note: NOTES: added after the Biolog update (PR #149); seed:rxn12555;Gly-Gln_N Source

3407. Gly-Gln transport via proton symport (reversible) (r_4424_REV)
   H+ [cytoplasm] + Gly-Gln [cytoplasm] → H+ [extracellular] + Gly-Gln [extracellular]
   Genes: C5DJ04_LACTC or C5DDD5_LACTC or C5DFN4_LACTC or C5DFI5_LACTC
   Note: NOTES: added after the Biolog update (PR #149); seed:rxn12555;Gly-Gln_N Source

3408. Phosphotyrosine transport via proton symport (r_4428)
   H+ [extracellular] + O(4)-phospho-L-tyrosine [extracellular] → H+ [cytoplasm] + O(4)-phospho-L-tyrosine [cytoplasm]
   Note: NOTES: added after the Biolog update (PR #149); seed:rxn12580;O(4)-phospho-L-tyrosine_P Source

3409. Phosphotyrosine transport via proton symport (reversible) (r_4428_REV)
   H+ [cytoplasm] + O(4)-phospho-L-tyrosine [cytoplasm] → H+ [extracellular] + O(4)-phospho-L-tyrosine [extracellular]
   Note: NOTES: added after the Biolog update (PR #149); seed:rxn12580;O(4)-phospho-L-tyrosine_P Source

3410. Ala-His transport via proton symport (r_4429)
   H+ [extracellular] + Ala-His [extracellular] → H+ [cytoplasm] + Ala-His [cytoplasm]
   Genes: C5DJ04_LACTC or C5DDD5_LACTC or C5DFN4_LACTC or C5DFI5_LACTC
   Note: NOTES: added after the Biolog update (PR #149); seed:rxn12594;Ala-His_N Source

3411. Ala-His transport via proton symport (r_4430)
   H+ [cytoplasm] + Ala-His [cytoplasm] → H+ [vacuole] + Ala-His [vacuole]
   Note: NOTES: added after the Biolog update (PR #149); seed:rxn12594;Ala-His_N Source

3412. Ala-His transport via proton symport (reversible) (r_4430_REV)
   H+ [vacuole] + Ala-His [vacuole] → H+ [cytoplasm] + Ala-His [cytoplasm]
   Note: NOTES: added after the Biolog update (PR #149); seed:rxn12594;Ala-His_N Source

3413. Ala-His transport via proton symport (reversible) (r_4429_REV)
   H+ [cytoplasm] + Ala-His [cytoplasm] → H+ [extracellular] + Ala-His [extracellular]
   Genes: C5DJ04_LACTC or C5DDD5_LACTC or C5DFN4_LACTC or C5DFI5_LACTC
   Note: NOTES: added after the Biolog update (PR #149); seed:rxn12594;Ala-His_N Source

3414. thymidine 3-monophosphate transport (r_4433)
   thymidine 3'-monophosphate [extracellular] → thymidine 3'-monophosphate [cytoplasm]
   Note: NOTES: added after the Biolog update (PR #149); thymidine 3'-monophosphate_P Source

3415. thymidine 3-monophosphate transport (reversible) (r_4433_REV)
   thymidine 3'-monophosphate [cytoplasm] → thymidine 3'-monophosphate [extracellular]
   Note: NOTES: added after the Biolog update (PR #149); thymidine 3'-monophosphate_P Source

3416. thymidine 5-monophosphate transport (r_4434)
   thymidine 5'-monophosphate [extracellular] → thymidine 5'-monophosphate [cytoplasm]
   Note: NOTES: added after the Biolog update (PR #149); thymidine 5'-monophosphate_P Source

3417. nucleotide-specific phosphatase (thymidine 5'-monophosphate) (r_4436)
   H2O + thymidine 5'-monophosphate → phosphate + thymidine  (cytoplasm)
   Note: NOTES: added after the Biolog update (PR #149); thymidine 5'-monophosphate_P Source

3418. thymidine 5-monophosphate transport (reversible) (r_4434_REV)
   thymidine 5'-monophosphate [cytoplasm] → thymidine 5'-monophosphate [extracellular]
   Note: NOTES: added after the Biolog update (PR #149); thymidine 5'-monophosphate_P Source

3419. Gly-Glu transport via proton symport (extracellular to cytosol) (r_4437)
   H+ [extracellular] + Gly-Glu [extracellular] → H+ [cytoplasm] + Gly-Glu [cytoplasm]
   Genes: C5DJ04_LACTC or C5DDD5_LACTC or C5DFN4_LACTC or C5DFI5_LACTC
   Note: NOTES: added after the Biolog update (PR #149); Gly-Glu_N Source

3420. Gly-Glu transport via proton symport (cytosol to vacuole) (r_4438)
   H+ [cytoplasm] + Gly-Glu [cytoplasm] → H+ [vacuole] + Gly-Glu [vacuole]
   Note: NOTES: added after the Biolog update (PR #149); Gly-Glu_N Source

3421. cytosol nonspecific dipeptidase (r_4439), EC 3.4.13.18
   H2O + Gly-Glu → L-glutamate + L-glycine  (vacuole)
   Note: NOTES: added after the Biolog update (PR #149); rhea:36463;Gly-Glu_N Source

3422. Gly-Glu transport via proton symport (cytosol to vacuole) (reversible) (r_4438_REV)
   H+ [vacuole] + Gly-Glu [vacuole] → H+ [cytoplasm] + Gly-Glu [cytoplasm]
   Note: NOTES: added after the Biolog update (PR #149); Gly-Glu_N Source

3423. Gly-Glu transport via proton symport (extracellular to cytosol) (reversible) (r_4437_REV)
   H+ [cytoplasm] + Gly-Glu [cytoplasm] → H+ [extracellular] + Gly-Glu [extracellular]
   Genes: C5DJ04_LACTC or C5DDD5_LACTC or C5DFN4_LACTC or C5DFI5_LACTC
   Note: NOTES: added after the Biolog update (PR #149); Gly-Glu_N Source

3424. 23cGMP transport via diffusion (extracellular to periplasm) (r_4443)
   2',3'-cyclic GMP [extracellular] → 2',3'-cyclic GMP [cytoplasm]
   Note: NOTES: added after the Biolog update (PR #149); seed:rxn07927;2',3'-cyclic GMP_P Source

3425. 23cGMP transport via diffusion (extracellular to periplasm) (reversible) (r_4443_REV)
   2',3'-cyclic GMP [cytoplasm] → 2',3'-cyclic GMP [extracellular]
   Note: NOTES: added after the Biolog update (PR #149); seed:rxn07927;2',3'-cyclic GMP_P Source

3426. D-Glycerate 2-phosphate transport in/out via proton symport (r_4444)
   H+ [extracellular] + 2-phospho-D-glyceric acid [extracellular] → 2-phospho-D-glyceric acid [cytoplasm] + H+ [cytoplasm]
   Note: NOTES: added after the Biolog update (PR #149); seed:rxn05474;2-phospho-D-glyceric acid_P Source

3427. D-Glycerate 2-phosphate transport in/out via proton symport (reversible) (r_4444_REV)
   2-phospho-D-glyceric acid [cytoplasm] + H+ [cytoplasm] → H+ [extracellular] + 2-phospho-D-glyceric acid [extracellular]
   Note: NOTES: added after the Biolog update (PR #149); seed:rxn05474;2-phospho-D-glyceric acid_P Source

3428. 3-Phospho-D-glycerate transport in/out via proton symport (r_4445)
   H+ [extracellular] + 3-phosphonato-D-glycerate(3-) [extracellular] → 3-phosphonato-D-glycerate(3-) [cytoplasm] + H+ [cytoplasm]
   Note: NOTES: added after the Biolog update (PR #149); seed:rxn05479;3-phosphonato-D-glycerate(3-)_P Source

3429. 3-Phospho-D-glycerate transport in/out via proton symport (reversible) (r_4445_REV)
   3-phosphonato-D-glycerate(3-) [cytoplasm] + H+ [cytoplasm] → H+ [extracellular] + 3-phosphonato-D-glycerate(3-) [extracellular]
   Note: NOTES: added after the Biolog update (PR #149); seed:rxn05479;3-phosphonato-D-glycerate(3-)_P Source

3430. D-glucose 1-phosphate transport via diffusion (r_4446)
   D-glucose 1-phosphate [extracellular] → D-glucose 1-phosphate [cytoplasm]
   Note: NOTES: added after the Biolog update (PR #149); seed:rxn08545;D-glucose 1-phosphate_P Source

3431. D-glucose 1-phosphate transport via diffusion (reversible) (r_4446_REV)
   D-glucose 1-phosphate [cytoplasm] → D-glucose 1-phosphate [extracellular]
   Note: NOTES: added after the Biolog update (PR #149); seed:rxn08545;D-glucose 1-phosphate_P Source

3432. carbamoyl phosphate nuclear transport via diffusion (r_4447)
   carbamoyl phosphate [extracellular] → carbamoyl phosphate [cytoplasm]
   Note: NOTES: added after the Biolog update (PR #149); seed:rxn09823;carbamoyl phosphate_P Source

3433. carbamoyl phosphate nuclear transport via diffusion (reversible) (r_4447_REV)
   carbamoyl phosphate [cytoplasm] → carbamoyl phosphate [extracellular]
   Note: NOTES: added after the Biolog update (PR #149); seed:rxn09823;carbamoyl phosphate_P Source

3434. O-Phospho-L-serine transport in via proton symport (r_4450)
   H+ [extracellular] + 3-phospho-serine [extracellular] → 3-phospho-serine [cytoplasm] + H+ [cytoplasm]
   Note: NOTES: added after the Biolog update (PR #149); seed:rxn05640;3-phospho-serine_P Source

3435. O-Phospho-L-serine transport in via proton symport (reversible) (r_4450_REV)
   3-phospho-serine [cytoplasm] + H+ [cytoplasm] → H+ [extracellular] + 3-phospho-serine [extracellular]
   Note: NOTES: added after the Biolog update (PR #149); seed:rxn05640;3-phospho-serine_P Source

3436. 6-Phospho-D-gluconate transport in/out via proton symport (r_4458)
   H+ [extracellular] + 6-phospho-D-gluconate [extracellular] → 6-phospho-D-gluconate [cytoplasm] + H+ [cytoplasm]
   Note: NOTES: added after the Biolog update (PR #149); seed:rxn05482;6-phospho-D-gluconate_P Source

3437. ATP:D-Gluconate 6-phosphotransferase (r_4566), EC 2.7.1.12
   6-phospho-D-gluconate + ADP + H+ → ATP + D-gluconate  (cytoplasm)
   Note: NOTES: metabolites observed in metabolomics data (PR #156)

3438. D-gluconate transport via proton symport, reversible (r_5202)
   H+ [cytoplasm] + D-gluconate [cytoplasm] → H+ [extracellular] + D-gluconate [extracellular]
   Note: NOTES: added after Gapfilling;

3439. D-gluconate transport via proton symport, reversible (reversible) (r_5202_REV)
   H+ [extracellular] + D-gluconate [extracellular] → H+ [cytoplasm] + D-gluconate [cytoplasm]
   Note: NOTES: added after Gapfilling;

3440. 6-phosphogluconate phosphatase (r_4567), EC 3.1.3.-, 3.1.3.2, 3.1.3.29
   6-phospho-D-gluconate → phosphate + D-gluconate  (cytoplasm)
   Note: NOTES: metabolites observed in metabolomics data (PR #156)

3441. 6-Phospho-D-gluconate transport in/out via proton symport (reversible) (r_4458_REV)
   6-phospho-D-gluconate [cytoplasm] + H+ [cytoplasm] → H+ [extracellular] + 6-phospho-D-gluconate [extracellular]
   Note: NOTES: added after the Biolog update (PR #149); seed:rxn05482;6-phospho-D-gluconate_P Source

3442. MAN1P transport in/out via proton symport (r_4459)
   H+ [extracellular] + D-mannose 1-phosphate [extracellular] → D-mannose 1-phosphate [cytoplasm] + H+ [cytoplasm]
   Note: NOTES: added after the Biolog update (PR #149); seed:rxn05609;D-mannose 1-phosphate_P Source

3443. MAN1P transport in/out via proton symport (reversible) (r_4459_REV)
   D-mannose 1-phosphate [cytoplasm] + H+ [cytoplasm] → H+ [extracellular] + D-mannose 1-phosphate [extracellular]
   Note: NOTES: added after the Biolog update (PR #149); seed:rxn05609;D-mannose 1-phosphate_P Source

3444. Choline phosphate intracellular transport (r_4461)
   choline phosphate [extracellular] → choline phosphate [cytoplasm]
   Note: NOTES: added after the Biolog update (PR #149); bigg:CHOLPtg;choline phosphate_P Source

3445. Choline phosphate intracellular transport (reversible) (r_4461_REV)
   choline phosphate [cytoplasm] → choline phosphate [extracellular]
   Note: NOTES: added after the Biolog update (PR #149); bigg:CHOLPtg;choline phosphate_P Source

3446. 23cAMP transport via diffusion (extracellular to periplasm) (r_4464)
   2',3'-cyclic AMP [extracellular] → 2',3'-cyclic AMP [cytoplasm]
   Note: NOTES: added after the Biolog update (PR #149); seed:rxn07925;2',3'-cyclic AMP_P Source

3447. 23cAMP transport via diffusion (extracellular to periplasm) (reversible) (r_4464_REV)
   2',3'-cyclic AMP [cytoplasm] → 2',3'-cyclic AMP [extracellular]
   Note: NOTES: added after the Biolog update (PR #149); seed:rxn07925;2',3'-cyclic AMP_P Source

3448. D-glucosamine transport via diffusion (extracellular to periplasm) (r_4467)
   D-Glucosamine [extracellular] → D-Glucosamine [cytoplasm]
   Note: NOTES: added after the Biolog update (PR #149); seed:rxn08593;D-Glucosamine_C Source

3449. D-glucosamine transport via diffusion (extracellular to periplasm) (reversible) (r_4467_REV)
   D-Glucosamine [cytoplasm] → D-Glucosamine [extracellular]
   Note: NOTES: added after the Biolog update (PR #149); seed:rxn08593;D-Glucosamine_C Source

3450. 2-deoxy-D-ribose transport (r_4468)
   2-deoxy-D-ribose [extracellular] → 2-deoxy-D-ribose [cytoplasm]
   Genes: C5DDE9_LACTC or C5DC63_LACTC or C5DHA8_LACTC
   Note: NOTES: added after the Biolog update (PR #149); 2-deoxy-D-ribose_C Source

3451. 2-deoxy-D-ribose transport (reversible) (r_4468_REV)
   2-deoxy-D-ribose [cytoplasm] → 2-deoxy-D-ribose [extracellular]
   Genes: C5DDE9_LACTC or C5DC63_LACTC or C5DHA8_LACTC
   Note: NOTES: added after the Biolog update (PR #149); 2-deoxy-D-ribose_C Source

3452. L-Citrulline transport in via proton symport (r_4469)
   H+ [extracellular] + L-citrulline [extracellular] → H+ [cytoplasm] + L-citrulline [cytoplasm]
   Genes: C5DK42_LACTC or C5DEC4_LACTC or C5DE01_LACTC or C5DCD1_LACTC or C5DIW4_LACTC or C5DK41_LACTC or C5E3G7_LACTC or Lachancea_thermotolerans@Seq_4646
   Note: NOTES: added after the Biolog update (PR #149); seed:rxn05674;L-citrulline_N Source

3453. L-Citrulline transport in via proton symport (reversible) (r_4469_REV)
   H+ [cytoplasm] + L-citrulline [cytoplasm] → H+ [extracellular] + L-citrulline [extracellular]
   Genes: C5DK42_LACTC or C5DEC4_LACTC or C5DE01_LACTC or C5DCD1_LACTC or C5DIW4_LACTC or C5DK41_LACTC or C5E3G7_LACTC or Lachancea_thermotolerans@Seq_4646
   Note: NOTES: added after the Biolog update (PR #149); seed:rxn05674;L-citrulline_N Source

3454. Dihydroxyacetone transport via facilitated diffusion (r_4470)
   glycerone [extracellular] → glycerone [cytoplasm]
   Note: NOTES: added after the Biolog update (PR #149); seed:rxn05532;glycerone_C Source

3455. Dihydroxyacetone transport via facilitated diffusion (reversible) (r_4470_REV)
   glycerone [cytoplasm] → glycerone [extracellular]
   Note: NOTES: added after the Biolog update (PR #149); seed:rxn05532;glycerone_C Source

3456. N-acetyl-L-glutamate transport (r_4475)
   N-acetyl-L-glutamate [extracellular] → N-acetyl-L-glutamate [cytoplasm]
   Note: NOTES: added after the Biolog update (PR #149); N-acetyl-L-glutamate_N Source

3457. N-acetyl-L-glutamate transport (r_4476)
   N-acetyl-L-glutamate [cytoplasm] → N-acetyl-L-glutamate [mitochondrion]
   Note: NOTES: added after the Biolog update (PR #149); N-acetyl-L-glutamate_N Source

3458. N-acetyl-L-glutamate transport (reversible) (r_4476_REV)
   N-acetyl-L-glutamate [mitochondrion] → N-acetyl-L-glutamate [cytoplasm]
   Note: NOTES: added after the Biolog update (PR #149); N-acetyl-L-glutamate_N Source

3459. N-acetyl-L-glutamate transport (reversible) (r_4475_REV)
   N-acetyl-L-glutamate [cytoplasm] → N-acetyl-L-glutamate [extracellular]
   Note: NOTES: added after the Biolog update (PR #149); N-acetyl-L-glutamate_N Source

3460. Lipoamide transport via proton symport (r_4477)
   H+ [extracellular] + lipoamide [extracellular] → H+ [cytoplasm] + lipoamide [cytoplasm]
   Note: NOTES: added after the Biolog update (PR #149); seed:rxn12577;lipoamide_S Source

3461. Lipoamide transport via proton symport (reversible) (r_4477_REV)
   H+ [cytoplasm] + lipoamide [cytoplasm] → H+ [extracellular] + lipoamide [extracellular]
   Note: NOTES: added after the Biolog update (PR #149); seed:rxn12577;lipoamide_S Source

3462. Acetoacetate transport via diffusion (r_4493)
   acetoacetate [extracellular] → acetoacetate [cytoplasm]
   Genes: C5DMJ1_LACTC
   Note: NOTES: added after the Biolog update (PR #149); rhea:29751;acetoacetate_C Source

3463. Acetoacetate transport via diffusion (reversible) (r_4493_REV)
   acetoacetate [cytoplasm] → acetoacetate [extracellular]
   Genes: C5DMJ1_LACTC
   Note: NOTES: added after the Biolog update (PR #149); rhea:29751;acetoacetate_C Source

3464. palmitoyl-CoA hydrolase (r_4583), EC 3.1.2.-, 3.1.2.2
   H2O + trans-2,cis-9-octadecadienoyl-CoA → CoA + H+ + (9Z,12Z)-octadecadienoate  (cytoplasm)
   Note: NOTES: metabolites observed in metabolomics data (PR #156)

3465. long-chain-fatty-acid---CoA ligase (r_4584), EC 6.2.1.3
   ATP + CoA + (9Z,12Z)-octadecadienoate → AMP + diphosphate + trans-2,cis-9-octadecadienoyl-CoA  (cytoplasm)
   Note: NOTES: metabolites observed in metabolomics data (PR #156)

3466. Ca(2+) transport (r_4587)
   H+ [extracellular] + Ca(2+) [extracellular] → H+ [cytoplasm] + Ca(2+) [cytoplasm]
   Genes: C5DJS4_LACTC
   Note: NOTES:added for BiomassUpdate (PR #174)

3467. Ca(2+) transport (reversible) (r_4587_REV)
   H+ [cytoplasm] + Ca(2+) [cytoplasm] → H+ [extracellular] + Ca(2+) [extracellular]
   Genes: C5DJS4_LACTC
   Note: NOTES:added for BiomassUpdate (PR #174)

3468. Cu2(+) transport (r_4589)
   H+ [extracellular] + Cu2(+) [extracellular] → H+ [cytoplasm] + Cu2(+) [cytoplasm]
   Genes: C5DJS4_LACTC
   Note: NOTES:added for BiomassUpdate (PR #174)

3469. Cu2(+) transport (reversible) (r_4589_REV)
   H+ [cytoplasm] + Cu2(+) [cytoplasm] → H+ [extracellular] + Cu2(+) [extracellular]
   Genes: C5DJS4_LACTC
   Note: NOTES:added for BiomassUpdate (PR #174)

3470. 3-(4-hydroxyphenyl)pyruvate transport (r_4601)
   3-(4-hydroxyphenyl)pyruvate [cytoplasm] + H+ [cytoplasm] → 3-(4-hydroxyphenyl)pyruvate [peroxisome] + H+ [peroxisome]
   Note: NOTES: added after Gapfilling (PR #185); MNXR94845

3471. 3-(4-hydroxyphenyl)pyruvate transport (reversible) (r_4601_REV)
   3-(4-hydroxyphenyl)pyruvate [peroxisome] + H+ [peroxisome] → 3-(4-hydroxyphenyl)pyruvate [cytoplasm] + H+ [cytoplasm]
   Note: NOTES: added after Gapfilling (PR #185); MNXR94845

3472. DH:phylloquinone oxidoreductase (r_5057), EC 1.14.14.1
   H+ + NADH + phylloquinone → NAD + phylloquinol  (cytoplasm)
   Genes: C5E3U1_LACTC

3473. DH:phylloquinone oxidoreductase (reversible) (r_5057_REV), EC 1.14.14.1
   NAD + phylloquinol → H+ + NADH + phylloquinone  (cytoplasm)
   Genes: C5E3U1_LACTC

3474. "(1R,2S)-naphthalene 1,2-oxide hydrolase" (r_5082), EC 1.1.1.157
   H2O + (1R,2S)-naphthalene 1,2-oxide → 1,2-dihydronaphthalene-1,2-diol  (cytoplasm)
   Genes: C5DFH7_LACTC

3475. "(1R,2S)-naphthalene 1,2-oxide hydrolase" (reversible) (r_5082_REV), EC 1.1.1.157
   1,2-dihydronaphthalene-1,2-diol → H2O + (1R,2S)-naphthalene 1,2-oxide  (cytoplasm)
   Genes: C5DFH7_LACTC

3476. "(1S,2R)-naphthalene 1,2-oxide hydrolase" (reversible) (r_5083_REV), EC 3.3.2.9
   1,2-dihydronaphthalene-1,2-diol → H2O + (1S,2R)-Naphthalene 1,2-oxide  (cytoplasm)
   Genes: C5DFH7_LACTC

3477. "(1S,2R)-naphthalene 1,2-oxide hydrolase" (r_5083), EC 3.3.2.9
   H2O + (1S,2R)-Naphthalene 1,2-oxide → 1,2-dihydronaphthalene-1,2-diol  (cytoplasm)
   Genes: C5DFH7_LACTC

3478. "benzo[a]pyrene-7,8-oxide hydrolase" (r_5084), EC 3.3.2.9
   H2O + Benzo[a]pyrene-7,8-oxide → Benzo[a]pyrene-7,8-diol  (cytoplasm)
   Genes: C5DFH7_LACTC

3479. "benzo[a]pyrene-7,8-oxide hydrolase" (reversible) (r_5084_REV), EC 3.3.2.9
   Benzo[a]pyrene-7,8-diol → H2O + Benzo[a]pyrene-7,8-oxide  (cytoplasm)
   Genes: C5DFH7_LACTC

3480. microsomal epoxide hydrolase (r_5085), EC 3.3.2.9
   H2O + 1a,11b-Dihydro-4,9-dimethylbenz[a]anthra[3,4-b]oxirene → trans-3,4-Dihydro-3,4-dihydroxy-7,12-dimethylbenz[a]anthracene  (cytoplasm)
   Genes: C5DFH7_LACTC

3481. microsomal epoxide hydrolase (reversible) (r_5085_REV), EC 3.3.2.9
   trans-3,4-Dihydro-3,4-dihydroxy-7,12-dimethylbenz[a]anthracene → H2O + 1a,11b-Dihydro-4,9-dimethylbenz[a]anthra[3,4-b]oxirene  (cytoplasm)
   Genes: C5DFH7_LACTC

3482. (S)-dihydroorotate:quinone oxidoreductase (r_5193), EC 1.3.5.2
   (S)-dihydroorotate [cytoplasm] + ubiquinone-6 [mitochondrion] → orotate [cytoplasm] + ubiquinol-6 [mitochondrion]
   Genes: C5DBT0_LACTC
   Note: NOTES: added after Gapfilling;

3483. (S)-dihydroorotate:quinone oxidoreductase (reversible) (r_5193_REV), EC 1.3.5.2
   orotate [cytoplasm] + ubiquinol-6 [mitochondrion] → (S)-dihydroorotate [cytoplasm] + ubiquinone-6 [mitochondrion]
   Genes: C5DBT0_LACTC
   Note: NOTES: added after Gapfilling;

3484. MNXR121148 (r_5198)
   H+ + NADH + D-erythrulose → NAD + erythritol  (cytoplasm)
   Genes: C5DJP4_LACTC or C5DIK0_LACTC
   Note: NOTES: added after Gapfilling;

3485. TRANS-RXNAVI-26524.ce.brachyexp.ERYTHRITOL_ERYTHRITOL (r_5201)
   H+ [cytoplasm] + erythritol [cytoplasm] → H+ [extracellular] + erythritol [extracellular]
   Note: NOTES: added after Gapfilling;

3486. TRANS-RXNAVI-26524.ce.brachyexp.ERYTHRITOL_ERYTHRITOL (reversible) (r_5201_REV)
   H+ [extracellular] + erythritol [extracellular] → H+ [cytoplasm] + erythritol [cytoplasm]
   Note: NOTES: added after Gapfilling;

3487. MNXR121148 (reversible) (r_5198_REV)
   NAD + erythritol → H+ + NADH + D-erythrulose  (cytoplasm)
   Genes: C5DJP4_LACTC or C5DIK0_LACTC
   Note: NOTES: added after Gapfilling;

3488. ATP:D-erythrulose 4-phosphotransferase (r_5199), EC 2.7.1.210
   ATP + D-erythrulose → ADP + H+ + D-erythrulose 4-phosphate  (cytoplasm)
   Genes: C5DC67_LACTC or C5DFM9_LACTC
   Note: NOTES: added after Gapfilling;

3489. MNXR118188 (r_5203)
   H+ + NADPH + oxygen + ethylamine → acetaldehyde + ammonium + H2O + NADP(+)  (cytoplasm)
   Note: NOTES: added after Gapfilling;

3490. Ethylamine transport in via proton symport (r_5204)
   H+ [cytoplasm] + ethylamine [cytoplasm] → H+ [extracellular] + ethylamine [extracellular]
   Note: NOTES: added after Gapfilling;

3491. Ethylamine transport in via proton symport (reversible) (r_5204_REV)
   H+ [extracellular] + ethylamine [extracellular] → H+ [cytoplasm] + ethylamine [cytoplasm]
   Note: NOTES: added after Gapfilling;

3492. TRANS-RXNAVI-26524.ce.brachyexp.MANNITOL_MANNITOL (r_5206)
   H+ [cytoplasm] + Mannitol [cytoplasm] → H+ [extracellular] + Mannitol [extracellular]
   Note: NOTES: added after Gapfilling;

3493. TRANS-RXNAVI-26524.ce.brachyexp.MANNITOL_MANNITOL (reversible) (r_5206_REV)
   H+ [extracellular] + Mannitol [extracellular] → H+ [cytoplasm] + Mannitol [cytoplasm]
   Note: NOTES: added after Gapfilling;

3494. Propane-1,2-diol transport via proton symport (r_5221)
   H+ [cytoplasm] + propane-1,2-diol [cytoplasm] → H+ [extracellular] + propane-1,2-diol [extracellular]
   Note: NOTES: added after Gapfilling;

3495. Propane-1,2-diol transport via proton symport (reversible) (r_5221_REV)
   H+ [extracellular] + propane-1,2-diol [extracellular] → H+ [cytoplasm] + propane-1,2-diol [cytoplasm]
   Note: NOTES: added after Gapfilling;

3496. MNXR96760 (r_5222)
   beta-cellobiose [cytoplasm] → beta-cellobiose [extracellular]
   Note: NOTES: added after Gapfilling;

3497. MNXR96760 (reversible) (r_5222_REV)
   beta-cellobiose [extracellular] → beta-cellobiose [cytoplasm]
   Note: NOTES: added after Gapfilling;

3498. TRANS-RXN-24.cp (r_5224)
   H+ [cytoplasm] + lactose [cytoplasm] → H+ [extracellular] + lactose [extracellular]
   Note: NOTES: added after Gapfilling;

3499. TRANS-RXN-24.cp (reversible) (r_5224_REV)
   H+ [extracellular] + lactose [extracellular] → H+ [cytoplasm] + lactose [cytoplasm]
   Note: NOTES: added after Gapfilling;

3500. D-gluconate:NADP+ 2-oxidoreductase (r_5225), EC 1.1.1.215
   H+ + NADPH + 2-dehydro-D-gluconate → NADP(+) + D-gluconate  (cytoplasm)
   Note: NOTES: added after Gapfilling;

3501. 2-ketogluconate transporter (r_5226)
   H+ [cytoplasm] + 2-dehydro-D-gluconate [cytoplasm] → H+ [extracellular] + 2-dehydro-D-gluconate [extracellular]
   Note: NOTES: added after Gapfilling;

3502. 2-ketogluconate transporter (reversible) (r_5226_REV)
   H+ [extracellular] + 2-dehydro-D-gluconate [extracellular] → H+ [cytoplasm] + 2-dehydro-D-gluconate [cytoplasm]
   Note: NOTES: added after Gapfilling;

3503. MNXR117337 (r_4983), EC 1.1.1.12
   NAD + galactitol → H+ + NADH + L-xylo-3-hexulose  (cytoplasm)
   Genes: C5DNQ4_LACTC
   Note: NOTES: added after Gapfilling;

3504. MNXR117337 (reversible) (r_4983_REV), EC 1.1.1.12
   H+ + NADH + L-xylo-3-hexulose → NAD + galactitol  (cytoplasm)
   Genes: C5DNQ4_LACTC
   Note: NOTES: added after Gapfilling;